Organism: Ziziphus jujuba
Source: PlantRegMap
Method: promoter scan with the factor's binding motif, no further support

Genes with the motif in their promoter (357):
LOC107403253 LOC107403291 LOC107403315 LOC107403567 LOC107403609 LOC107403727 LOC107404360 LOC107404381 LOC107404452 LOC107404641 LOC107404760 LOC107404901 LOC107405157 LOC107405375 LOC107405396 LOC107405551 LOC107405599 LOC107405875 LOC107405912 LOC107405976 LOC107406067 LOC107406257 LOC107406388 LOC107406424 LOC107406470
LOC107406481 LOC107406691 LOC107406746 LOC107406749 LOC107406911 LOC107406913 LOC107406918 LOC107406955 LOC107406969 LOC107406974 LOC107407057 LOC107407099 LOC107407184 LOC107407560 LOC107407561 LOC107407916 LOC107408100 LOC107408287 LOC107408302 LOC107408321 LOC107408546 LOC107408891 LOC107409047 LOC107409125 LOC107409298
LOC107409390 LOC107409491 LOC107409528 LOC107409765 LOC107409850 LOC107409946 LOC107410237 LOC107410262 LOC107410354 LOC107410419 LOC107410528 LOC107410531 LOC107410599 LOC107410621 LOC107410695 LOC107410781 LOC107410788 LOC107411012 LOC107411275 LOC107411277 LOC107411282 LOC107411283 LOC107411464 LOC107411509 LOC107411588
LOC107411805 LOC107411958 LOC107412057 LOC107412075 LOC107412133 LOC107412156 LOC107412166 LOC107412223 LOC107412304 LOC107412438 LOC107412680 LOC107412911 LOC107412960 LOC107413075 LOC107413086 LOC107413095 LOC107413176 LOC107413373 LOC107413468 LOC107413562 LOC107413657 LOC107413680 LOC107413696 LOC107413715 LOC107413735
LOC107413749 LOC107413780 LOC107413811 LOC107413847 LOC107413976 LOC107413989 LOC107414070 LOC107414071 LOC107414114 LOC107414270 LOC107414489 LOC107414517 LOC107414735 LOC107415194 LOC107415392 LOC107415603 LOC107415607 LOC107415646 LOC107415660 LOC107415858 LOC107415957 LOC107415959 LOC107416136 LOC107416138 LOC107416140
LOC107416257 LOC107416493 LOC107416511 LOC107416556 LOC107416557 LOC107416565 LOC107416596 LOC107416597 LOC107416647 LOC107416652 LOC107416658 LOC107416696 LOC107416739 LOC107416815 LOC107416983 LOC107417069 LOC107417101 LOC107417136 LOC107417161 LOC107417262 LOC107417369 LOC107417585 LOC107417660 LOC107417870 LOC107417951
LOC107417967 LOC107418213 LOC107418254 LOC107418288 LOC107418329 LOC107418348 LOC107418601 LOC107418667 LOC107418700 LOC107418703 LOC107418756 LOC107418770 LOC107418988 LOC107419068 LOC107419130 LOC107419239 LOC107419262 LOC107419297 LOC107419389 LOC107419430 LOC107419513 LOC107419562 LOC107419570 LOC107419783 LOC107420076
LOC107420112 LOC107420131 LOC107420150 LOC107420155 LOC107420166 LOC107420292 LOC107420305 LOC107420515 LOC107420517 LOC107420631 LOC107420826 LOC107420842 LOC107420855 LOC107420960 LOC107421061 LOC107421117 LOC107421137 LOC107421142 LOC107421256 LOC107421280 LOC107421455 LOC107421547 LOC107421634 LOC107421755 LOC107421846
LOC107421944 LOC107421970 LOC107422083 LOC107422115 LOC107422132 LOC107422158 LOC107422326 LOC107422385 LOC107422395 LOC107422460 LOC107422676 LOC107422797 LOC107422849 LOC107422891 LOC107422903 LOC107423149 LOC107423305 LOC107423343 LOC107423350 LOC107423514 LOC107423625 LOC107423667 LOC107423683 LOC107423688 LOC107423704
LOC107423876 LOC107423887 LOC107423905 LOC107424117 LOC107424142 LOC107424215 LOC107424354 LOC107424383 LOC107424491 LOC107424772 LOC107424777 LOC107424963 LOC107424968 LOC107424996 LOC107425049 LOC107425145 LOC107425252 LOC107425256 LOC107425381 LOC107425553 LOC107426173 LOC107426270 LOC107426275 LOC107426343 LOC107426378
LOC107426398 LOC107426419 LOC107426424 LOC107426453 LOC107426659 LOC107426704 LOC107426712 LOC107426718 LOC107426745 LOC107426925 LOC107426999 LOC107427181 LOC107427231 LOC107427234 LOC107427241 LOC107427244 LOC107427265 LOC107427460 LOC107427650 LOC107427669 LOC107427744 LOC107428253 LOC107428300 LOC107428505 LOC107428537
LOC107428549 LOC107428550 LOC107428867 LOC107428974 LOC107429131 LOC107429232 LOC107429254 LOC107429292 LOC107429336 LOC107429341 LOC107429361 LOC107429607 LOC107429615 LOC107429633 LOC107429635 LOC107429705 LOC107429713 LOC107430053 LOC107430330 LOC107430405 LOC107430449 LOC107430621 LOC107430728 LOC107430738 LOC107430813
LOC107430918 LOC107430974 LOC107431032 LOC107431066 LOC107431099 LOC107431196 LOC107431226 LOC107431427 LOC107431457 LOC107431512 LOC107431534 LOC107431628 LOC107431734 LOC107431858 LOC107432044 LOC107432082 LOC107432144 LOC107432155 LOC107432394 LOC107432657 LOC107432750 LOC107432802 LOC107432845 LOC107432983 LOC107433000
LOC107433184 LOC107433382 LOC107433422 LOC107433462 LOC107433558 LOC107433685 LOC107433772 LOC107433836 LOC107433874 LOC107433885 LOC107434000 LOC107434058 LOC107434202 LOC107434279 LOC107434338 LOC107434445 LOC107434515 LOC107434545 LOC107434650 LOC107434755 LOC107434945 LOC107435240 LOC107435258 LOC107435261 LOC107435633
LOC107435698 LOC107435722 LOC107435731 LOC107435800 LOC107435960 TRNAG-GCC TRNAK-UUU

Regulon: LOC107417084 targets
